Molybdopterin biosynthesis in Phytoactinopolyspora alkaliphila

Class: Cofactor biosynthesis. Proteins placed by automatic annotation (unreviewed entries).

Member: molybdopterin molybdotransferase (EC 2.10.1.1). Genes: G1H11_04895 (A0A6N9YI16)
  adenylyl-molybdopterin + molybdate = Mo-molybdopterin + AMP + H(+) [RHEA:35047]
Member: GTP 3',8-cyclase (EC 4.1.99.22). Genes: moaA (G1H11_19675, A0A6N9YR32)
  GTP + AH2 + S-adenosyl-L-methionine = (8S)-3',8-cyclo-7,8-dihydroguanosine 5'-triphosphate + 5'-deoxyadenosine + L-methionine + A + H(+) [RHEA:49576]
Other members. Genes: G1H11_04885 (A0A6N9YHV9), moaC (G1H11_04890, A0A6N9YI59)
